EMBL GEMs Dechloromonas agitata is5: genome-scale metabolic model of Dechloromonas agitata is5
Built automatically with CarveMe from the RefSeq genome (Machado et al. 2018, PMID 30192979).

The model has 1579 reactions, 1140 metabolites and 752 genes. Metabolites by compartment: cytosol 802, periplasm 209, extracellular space 129.
The model file names no subsystems; reactions are grouped by the subsystem or pathway that their identifiers have in BiGG, VMH, KEGG or MetaCyc, so a group may be only a fragment of its pathway.

Subsystems (reactions, genes):
- Glycerophospholipid metabolism: 188, 17
- Transport, Inner Membrane: 133, 61
- Exchange and demand reactions: 130, 0
- Cofactor and Prosthetic Group Biosynthesis: 128, 116
- Cell Envelope Biosynthesis: 115, 45
- Transport, Outer Membrane Porin: 77, 6
- Nucleotide Salvage Pathway: 77, 55
- Membrane Lipid Metabolism: 54, 28
- Alternate Carbon Metabolism: 47, 51
- Transport: 38, 32
- Lipopolysaccharide Biosynthesis / Recycling: 38, 28
- Inorganic Ion Transport and Metabolism: 33, 32
- Arginine and proline metabolism: 30, 27
- Murein Recycling: 28, 24
- Transport, extracellular: 27, 9
- PHAs Metabolism: 24, 3
- Transport, Outer Membrane: 24, 10
- Purine and Pyrimidine Biosynthesis: 23, 23
- Oxidative Phosphorylation: 22, 37
- Tyrosine, Tryptophan, and Phenylalanine Metabolism: 21, 27
- Glycolysis / Gluconeogenesis: 20, 24
- Reactions with no subsystem: 16, 10
- Valine, leucine, and isoleucine metabolism: 15, 14
- Threonine and Lysine Metabolism: 13, 13
- Citric Acid Cycle: 12, 17
- Methionine Metabolism: 12, 13
- Folate Metabolism: 11, 13
- Murein Biosynthesis: 11, 7
- Cysteine Metabolism: 10, 17
- Histidine metabolism: 10, 11
- Membrane Metabolism: 9, 1
- Pyruvate metabolism: 8, 11
- Alanine and Aspartate Metabolism: 7, 9
- Nitrogen metabolism: 7, 10
- 4 hydroxyphenylacetate catabolism: 6, 1
- Aromatic Compounds Degradation, B Ketoadipate pathway: 6, 2
- Vitamins and Cofactor Biosynthesis: 6, 4
- Lysine metabolism: 6, 3
- Glycine and Serine Metabolism: 6, 6
- Anaplerotic Reactions: 6, 7
- NAD Metabolism: 6, 2
- Lipids: 5, 1
- Aromatic Compound degradation: 5, 0
- Pentose phosphate pathway: 5, 4
- Sulfur metabolism: 4, 2
- Methylglyoxal Metabolism: 4, 4
- Valine, leucine and isoleucine degradation: 4, 4
- Glutamate metabolism: 4, 5
- Aromatic Acid Breakdown: 3, 2
- Amino acids and related molecules: 3, 2
- TCA cycle: 3, 5
- Fatty Acid Metabolism: 3, 0
- Energy Metabolism: 3, 3
- Glycine, serine, alanine, and threonine metabolism: 3, 2
- Central Metabolism: 3, 2
- Propanoate metabolism: 2, 2
- Purine synthesis: 2, 1
- Glycerolipid metabolism: 2, 2
- Alternate Carbon and Nitrogen source, Amines and Polyamines Metabolism: 2, 0
- cyanophycin metabolism: 2, 1
- Purine metabolism: 2, 0
- Pyrimidine metabolism: 2, 1
- Riboflavin metabolism: 2, 2
- Fatty acid synthesis: 2, 0
- Fructose and mannose metabolism: 2, 2
- Glyoxylate and dicarboxylate metabolism: 2, 1
- Glyoxylate Metabolism: 2, 1
- Glutathione metabolism: 2, 3
- Membrane bioenergetics: 2, 2
- Biomass and maintenance functions: 2, 4
- Amino Acid Metabolism: 2, 2
- Gluconeogenesis: 2, 2
- Respiration: 2, 2
- Ubiquinone and other terpenoid-quinone biosynthesis: 1, 1
- Benzoate degradation: 1, 3
- Urea cycle and metabolism of amino groups: 1, 1
- Aminosugars metabolism: 1, 0
- Fatty Acid Degradation: 1, 1
- Nucleotides and nucleic acids: 1, 0
- Coenzymes and prosthetic groups: 1, 0
- Purine metabolism (De novo): 1, 2
- IMP Biosynthesis: 1, 1
- Stickland Reaction: 1, 1
- Cellulose Metabolism: 1, 0
- Other Amino Acid Metabolism: 1, 1
- Transport, ABC system: 1, 0
- Nucleotide Metabolism: 1, 1
- Phenylacetyl-CoA pathway: 1, 3
- Fatty acid activation: 1, 1
- Methane metabolism: 1, 3
- Butanoate metabolism: 1, 1
- Tyrosine metabolism: 1, 1
- Terpenoid backbone biosynthesis: 1, 1
- Respiratory chain: 1, 0
- Polyprenyl Metabolism: 1, 1
- 1 2 Propanediol Catabolism: 1, 0
- Channel-type facilitator: 1, 1
- Other: 1, 0
- Phenylalanine metabolism: 1, 5
- Nucleotides: 1, 2
- Oxidoreduction of electron transfer metabolites: 1, 1
- SUCC transport: 1, 1
- Phosphate and sulfur: 1, 0
- Cofactor and Prosthetic Group Metabolism: 1, 4

Biomass reaction Biomass reaction: 0.000215957 10-Formyltetrahydrofolate + 0.497466 L-Alanine + 0.000215957 S-Adenosyl-L-methionine + 0.286451 L-Arginine + 0.233442 L-Asparagine + 0.233442 L-Aspartate + 52.4155 ATP + 0.00504062 Calcium + 0.00504062 Chloride + 0.000557809 Coenzyme A + 9.68419e-05 Co2+ + 0.129292 CTP + 0.000686609 Cu2+ + 0.0886878 L-Cysteine + 0.0253397 DATP + 0.0261638 DCTP + 0.0261638 DGTP + 0.0253397 DTTP + 0.000215957 Flavin adenine dinucleotide oxidized + 0.00650293 Fe2+ + 0.00756142 Fe3+ + 0.254849 L-Glutamine + 0.254849 L-Glutamate + 0.59329 Glycine + 0.208303 GTP + 47.0666 H2O + 0.0917461 L-Histidine + 0.281354 L-Isoleucine + 0.189029 Potassium + 0.436303 L-Leucine + 0.332324 L-Lysine + 0.148832 L-Methionine + 0.00840103 Magnesium + 0.000215957 5,10-Methylenetetrahydrofolate + 0.000669178 Mn2+ + 9.68419e-05 Menaquinol 8 + 0.00177318 Nicotinamide adenine dinucleotide + 0.000432883 Nicotinamide adenine dinucleotide phosphate + 0.179414 L-Phenylalanine + 0.214074 L-Proline + 0.000215957 Pyridoxal 5'-phosphate + 0.000215957 Riboflavin + 0.208977 L-Serine + 0.004201 Sulfate + 0.000215957 5,6,7,8-Tetrahydrofolate + 0.000215957 Thiamine diphosphate + 0.245675 L-Threonine + 0.0550478 L-Tryptophan + 0.133541 L-Tyrosine + 0.0968419 Undecaprenyl-diphospho-N-acetylmuramoyl-(N-acetylglucosamine)-L-ala-D-glu-meso-2,6-diaminopimeloyl-D-ala-D-ala + 0.139553 UTP + 0.409798 L-Valine + 0.000330231 Zinc => 52.2462 ADP + 52.2462 H+ + 52.242 Phosphate + 0.749462 Diphosphate